One subsystem of Photobacterium_phosphoreum_A12_bc58_testmultiplegenomes (TheMEMOLab/SalmonMicrobialGenomeAtlas_SMGA), a genome-scale metabolic model of Photobacterium phosphoreum: 26 reactions and 45 genes.

1. aldehyde dehydrogenase (aminoacetaldehyde, nad[c])
   Aminoacetaldehyde + H2O + NAD+ <-> Glycine + 2 H+ + NADH  (cytosol)
   Genes: Photobacterium_phosphoreum_A12_bc58__testmultiplegenomes.RAST.CDS.4673

2. alcohol dehydrogenase (glycerol), EC 1.1.1.21, 1.1.1.72
   D-Glyceraldehyde + H+ + NADH <-> Glycerol + NAD+  (cytosol)
   Genes: Photobacterium_phosphoreum_A12_bc58__testmultiplegenomes.RAST.CDS.3998 or Photobacterium_phosphoreum_A12_bc58__testmultiplegenomes.RAST.CDS.104 or Photobacterium_phosphoreum_A12_bc58__testmultiplegenomes.RAST.CDS.1724 or Photobacterium_phosphoreum_A12_bc58__testmultiplegenomes.RAST.CDS.1723 or Photobacterium_phosphoreum_A12_bc58__testmultiplegenomes.RAST.CDS.109 or Photobacterium_phosphoreum_A12_bc58__testmultiplegenomes.RAST.CDS.1776

3. Alcohol Dehydrogenase (D-Lactaldehyde)
   (R)-lactaldehyde + NAD+ -> H+ + methylglyoxal + NADH  (cytosol)
   Genes: Photobacterium_phosphoreum_A12_bc58__testmultiplegenomes.RAST.CDS.979

4. Aldose Reductase (Methylglyoxal), EC 1.1.1, 1.1.1.-
   H+ + methylglyoxal + NADPH -> hydroxyacetone + NADP+  (cytosol)
   Genes: Photobacterium_phosphoreum_A12_bc58__testmultiplegenomes.RAST.CDS.3727

5. Lactoylglutathione Lyase, EC 4.4.1.5
   Reduced glutathione + methylglyoxal -> (R)-S-lactoylglutathionate(1-)  (cytosol)
   Genes: Photobacterium_phosphoreum_A12_bc58__testmultiplegenomes.RAST.CDS.2617 or Photobacterium_phosphoreum_A12_bc58__testmultiplegenomes.RAST.CDS.4837

6. Hydroxyacylglutathione Hydrolase, EC 3.1.2.6
   H2O + (R)-S-lactoylglutathionate(1-) -> Reduced glutathione + H+ + D-lactate  (cytosol)
   Genes: Photobacterium_phosphoreum_A12_bc58__testmultiplegenomes.RAST.CDS.3328 or Photobacterium_phosphoreum_A12_bc58__testmultiplegenomes.RAST.CDS.3329

7. D-Lactate Dehydrogenase, EC 1.1.1.28
   D-lactate + NAD+ <-> H+ + NADH + Pyruvate  (cytosol)
   Genes: Photobacterium_phosphoreum_A12_bc58__testmultiplegenomes.RAST.CDS.2857 or Photobacterium_phosphoreum_A12_bc58__testmultiplegenomes.RAST.CDS.2856

8. 2-aceto-2-hydroxybutanoate synthase, EC 2.2.1.6
   2-Oxobutanoate + H+ + Pyruvate -> (S)-2-Aceto-2-hydroxybutanoate + CO2  (cytosol)
   Genes: Photobacterium_phosphoreum_A12_bc58__testmultiplegenomes.RAST.CDS.2706 or (Photobacterium_phosphoreum_A12_bc58__testmultiplegenomes.RAST.CDS.1000 or Photobacterium_phosphoreum_A12_bc58__testmultiplegenomes.RAST.CDS.661) or (Photobacterium_phosphoreum_A12_bc58__testmultiplegenomes.RAST.CDS.660 or Photobacterium_phosphoreum_A12_bc58__testmultiplegenomes.RAST.CDS.1001)

9. pyruvate dehydrogenase, EC 1.2.1, 1.2.1.51, 1.2.4.1
   CoA + NAD+ + Pyruvate -> Acetyl-CoA + CO2 + NADH  (cytosol)
   Genes: Photobacterium_phosphoreum_A12_bc58__testmultiplegenomes.RAST.CDS.173 or Photobacterium_phosphoreum_A12_bc58__testmultiplegenomes.RAST.CDS.171 or Photobacterium_phosphoreum_A12_bc58__testmultiplegenomes.RAST.CDS.172

10. acetaldehyde dehydrogenase (acetylating), EC 1.2.1.10
   Acetaldehyde + CoA + NAD+ <-> Acetyl-CoA + H+ + NADH  (cytosol)
   Genes: (Photobacterium_phosphoreum_A12_bc58__testmultiplegenomes.RAST.CDS.1723 or Photobacterium_phosphoreum_A12_bc58__testmultiplegenomes.RAST.CDS.109 or Photobacterium_phosphoreum_A12_bc58__testmultiplegenomes.RAST.CDS.1776 or Photobacterium_phosphoreum_A12_bc58__testmultiplegenomes.RAST.CDS.3998 or Photobacterium_phosphoreum_A12_bc58__testmultiplegenomes.RAST.CDS.104 or Photobacterium_phosphoreum_A12_bc58__testmultiplegenomes.RAST.CDS.1724) or (Photobacterium_phosphoreum_A12_bc58__testmultiplegenomes.RAST.CDS.1724 or Photobacterium_phosphoreum_A12_bc58__testmultiplegenomes.RAST.CDS.1723)

11. Acetyl-CoA:carbon-dioxide ligase (ADP-forming)
   Acetyl-CoA + Carboxybiotin-carboxyl-carrier protein -> Holocarboxylase (biotin covalent bound to Lys residue of apoC) + Malonyl-CoA  (cytosol)
   Genes: (Photobacterium_phosphoreum_A12_bc58__testmultiplegenomes.RAST.CDS.3346 or Photobacterium_phosphoreum_A12_bc58__testmultiplegenomes.RAST.CDS.3345) and Photobacterium_phosphoreum_A12_bc58__testmultiplegenomes.RAST.CDS.3093

12. phosphotransacetylase, EC 2.3.1.8
   Acetyl-CoA + phosphate <-> Acetyl phosphate + CoA  (cytosol)
   Genes: Photobacterium_phosphoreum_A12_bc58__testmultiplegenomes.RAST.CDS.3228

13. acetate kinase, EC 2.7.2.1, 2.7.2.15
   Acetate + ATP <-> Acetyl phosphate + ADP  (cytosol)
   Genes: Photobacterium_phosphoreum_A12_bc58__testmultiplegenomes.RAST.CDS.4042 or Photobacterium_phosphoreum_A12_bc58__testmultiplegenomes.RAST.CDS.3227 or Photobacterium_phosphoreum_A12_bc58__testmultiplegenomes.RAST.CDS.4043

14. acylphosphatase (2), EC 3.6.1.7
   Acetyl phosphate + H2O -> Acetate + H+ + phosphate  (cytosol)
   Genes: Photobacterium_phosphoreum_A12_bc58__testmultiplegenomes.RAST.CDS.2651 or Photobacterium_phosphoreum_A12_bc58__testmultiplegenomes.RAST.CDS.3755

15. pyruvate formate lyase, EC 2.3.1.54
   CoA + Pyruvate -> Acetyl-CoA + Formate  (cytosol)
   Genes: Photobacterium_phosphoreum_A12_bc58__testmultiplegenomes.RAST.CDS.3206

16. Formate-hydrogen lyase
   Formate + H+ -> CO2 + Hydrogen  (cytosol)
   Genes: Photobacterium_phosphoreum_A12_bc58__testmultiplegenomes.RAST.CDS.3769 or Photobacterium_phosphoreum_A12_bc58__testmultiplegenomes.RAST.CDS.3767 or Photobacterium_phosphoreum_A12_bc58__testmultiplegenomes.RAST.CDS.3768 or Photobacterium_phosphoreum_A12_bc58__testmultiplegenomes.RAST.CDS.3766

17. pyruvate decarboxylase, EC 4.1.1.1
   H+ + Pyruvate -> Acetaldehyde + CO2  (cytosol)
   Genes: Photobacterium_phosphoreum_A12_bc58__testmultiplegenomes.RAST.CDS.4051

18. D-lactate dehydrogenase
   D-lactate + Ubiquinone-8 -> Pyruvate + Ubiquinol-8  (cytosol)
   Genes: Photobacterium_phosphoreum_A12_bc58__testmultiplegenomes.RAST.CDS.2856 or Photobacterium_phosphoreum_A12_bc58__testmultiplegenomes.RAST.CDS.2857

19. alcohol dehydrogenase Propanal
   H+ + NADH + Propanal <-> NAD+ + 1-Propanol  (cytosol)
   Genes: Photobacterium_phosphoreum_A12_bc58__testmultiplegenomes.RAST.CDS.3998 or Photobacterium_phosphoreum_A12_bc58__testmultiplegenomes.RAST.CDS.104 or Photobacterium_phosphoreum_A12_bc58__testmultiplegenomes.RAST.CDS.1724 or Photobacterium_phosphoreum_A12_bc58__testmultiplegenomes.RAST.CDS.1776 or Photobacterium_phosphoreum_A12_bc58__testmultiplegenomes.RAST.CDS.1723 or Photobacterium_phosphoreum_A12_bc58__testmultiplegenomes.RAST.CDS.109

20. Lactaldehyde Dehydrogenase, EC 1.2.1.22
   H2O + (S)-lactaldehyde + NAD+ -> 2 H+ + L-lactate + NADH  (cytosol)
   Genes: Photobacterium_phosphoreum_A12_bc58__testmultiplegenomes.RAST.CDS.3981 or Photobacterium_phosphoreum_A12_bc58__testmultiplegenomes.RAST.CDS.3982

21. L-Lactate dehydrogenase, irreversible
   2 Ferricytochrome c + L-lactate -> 2 Ferrocytochrome C + 2 H+ + Pyruvate  (cytosol)
   Genes: Photobacterium_phosphoreum_A12_bc58__testmultiplegenomes.RAST.CDS.2382

22. L-Lactate dehydrogenase (ubiquinone), EC 1.1.2.3
   L-lactate + Ubiquinone-8 -> Pyruvate + Ubiquinol-8  (cytosol)
   Genes: Photobacterium_phosphoreum_A12_bc58__testmultiplegenomes.RAST.CDS.2382

23. L-Lactate dehydrogenase (menaquinone), EC 1.1.2.3
   L-lactate + Menaquinone 8 -> Menaquinol 8 + Pyruvate  (cytosol)
   Genes: Photobacterium_phosphoreum_A12_bc58__testmultiplegenomes.RAST.CDS.2382

24. phosphoenolpyruvate carboxylase, reversible
   H+ + Oxaloacetate + phosphate <-> CO2 + H2O + Phosphoenolpyruvate  (cytosol)
   Genes: Photobacterium_phosphoreum_A12_bc58__testmultiplegenomes.RAST.CDS.387 or Photobacterium_phosphoreum_A12_bc58__testmultiplegenomes.RAST.CDS.388

25. Dihydroxyacetone phosphotransferase, EC 2.7.1.121
   glycerone + Phosphoenolpyruvate -> Dihydroxyacetone phosphate + Pyruvate  (cytosol)
   Genes: Photobacterium_phosphoreum_A12_bc58__testmultiplegenomes.RAST.CDS.1436

26. Methylglyoxal Synthase, EC 4.2.3.3
   Dihydroxyacetone phosphate -> methylglyoxal + phosphate  (cytosol)
   Genes: Photobacterium_phosphoreum_A12_bc58__testmultiplegenomes.RAST.CDS.2830

Genes: Photobacterium_phosphoreum_A12_bc58__testmultiplegenomes.RAST.CDS.4673, Photobacterium_phosphoreum_A12_bc58__testmultiplegenomes.RAST.CDS.1723, Photobacterium_phosphoreum_A12_bc58__testmultiplegenomes.RAST.CDS.109, Photobacterium_phosphoreum_A12_bc58__testmultiplegenomes.RAST.CDS.1776, Photobacterium_phosphoreum_A12_bc58__testmultiplegenomes.RAST.CDS.3998, Photobacterium_phosphoreum_A12_bc58__testmultiplegenomes.RAST.CDS.104, Photobacterium_phosphoreum_A12_bc58__testmultiplegenomes.RAST.CDS.1724, Photobacterium_phosphoreum_A12_bc58__testmultiplegenomes.RAST.CDS.3346, Photobacterium_phosphoreum_A12_bc58__testmultiplegenomes.RAST.CDS.3345, Photobacterium_phosphoreum_A12_bc58__testmultiplegenomes.RAST.CDS.3093, Photobacterium_phosphoreum_A12_bc58__testmultiplegenomes.RAST.CDS.2706, Photobacterium_phosphoreum_A12_bc58__testmultiplegenomes.RAST.CDS.1000, Photobacterium_phosphoreum_A12_bc58__testmultiplegenomes.RAST.CDS.661, Photobacterium_phosphoreum_A12_bc58__testmultiplegenomes.RAST.CDS.660, Photobacterium_phosphoreum_A12_bc58__testmultiplegenomes.RAST.CDS.1001, Photobacterium_phosphoreum_A12_bc58__testmultiplegenomes.RAST.CDS.4042, Photobacterium_phosphoreum_A12_bc58__testmultiplegenomes.RAST.CDS.3227, Photobacterium_phosphoreum_A12_bc58__testmultiplegenomes.RAST.CDS.4043, Photobacterium_phosphoreum_A12_bc58__testmultiplegenomes.RAST.CDS.2651, Photobacterium_phosphoreum_A12_bc58__testmultiplegenomes.RAST.CDS.3755, Photobacterium_phosphoreum_A12_bc58__testmultiplegenomes.RAST.CDS.979, Photobacterium_phosphoreum_A12_bc58__testmultiplegenomes.RAST.CDS.3727, Photobacterium_phosphoreum_A12_bc58__testmultiplegenomes.RAST.CDS.1436, Photobacterium_phosphoreum_A12_bc58__testmultiplegenomes.RAST.CDS.3769, Photobacterium_phosphoreum_A12_bc58__testmultiplegenomes.RAST.CDS.3767, Photobacterium_phosphoreum_A12_bc58__testmultiplegenomes.RAST.CDS.3768, Photobacterium_phosphoreum_A12_bc58__testmultiplegenomes.RAST.CDS.3766, Photobacterium_phosphoreum_A12_bc58__testmultiplegenomes.RAST.CDS.3328, Photobacterium_phosphoreum_A12_bc58__testmultiplegenomes.RAST.CDS.3329, Photobacterium_phosphoreum_A12_bc58__testmultiplegenomes.RAST.CDS.3981, Photobacterium_phosphoreum_A12_bc58__testmultiplegenomes.RAST.CDS.3982, Photobacterium_phosphoreum_A12_bc58__testmultiplegenomes.RAST.CDS.2857, Photobacterium_phosphoreum_A12_bc58__testmultiplegenomes.RAST.CDS.2856, Photobacterium_phosphoreum_A12_bc58__testmultiplegenomes.RAST.CDS.2617, Photobacterium_phosphoreum_A12_bc58__testmultiplegenomes.RAST.CDS.4837, Photobacterium_phosphoreum_A12_bc58__testmultiplegenomes.RAST.CDS.2382, Photobacterium_phosphoreum_A12_bc58__testmultiplegenomes.RAST.CDS.2830, Photobacterium_phosphoreum_A12_bc58__testmultiplegenomes.RAST.CDS.173, Photobacterium_phosphoreum_A12_bc58__testmultiplegenomes.RAST.CDS.171, Photobacterium_phosphoreum_A12_bc58__testmultiplegenomes.RAST.CDS.172, Photobacterium_phosphoreum_A12_bc58__testmultiplegenomes.RAST.CDS.3206, Photobacterium_phosphoreum_A12_bc58__testmultiplegenomes.RAST.CDS.387, Photobacterium_phosphoreum_A12_bc58__testmultiplegenomes.RAST.CDS.388, Photobacterium_phosphoreum_A12_bc58__testmultiplegenomes.RAST.CDS.3228, Photobacterium_phosphoreum_A12_bc58__testmultiplegenomes.RAST.CDS.4051

Subsystem: Pyruvate metabolism